# Protein export - Paraperibacillus marinus
KEGG pathway pmaf03060
Organism: Paraperibacillus marinus (Prokaryotes > Bacteria > Bacilli > Paraperibacillus)
The steps and any description are KEGG's general ones. This genome's genes are matched to them by orthology.
Only part of this genome's gene assignments is listed here.
Class: Genetic Information Processing > Folding, sorting and degradation

The protein export is the active transport of proteins from the cytoplasm to the exterior of the cell, or to the periplasmic compartment in Gram-negative bacteria. The sec dependent pathway is the general protein export system that transports newly synthesized proteins into or across the cell membrane. The translocation channel is formed from a conserved trimeric membrane protein complex, called the Sec61/SecY complex. The twin-arginine translocation (Tat) pathway is another protein transport system that transports folded proteins in bacteria, archaea, and chloroplasts. Many Tat systems comprise three functionally different membrane proteins, TatA, TatB, and TatC, but TatA and TatE seem to have overlapping functions, with TatA having by far the more important role.

Genes
  secA (V1498_19855): preprotein translocase subunit SecA [K03070; EC 7.4.2.8]
  secA2 (V1498_20245): preprotein translocase subunit SecA [K03070; EC 7.4.2.8]
  secE (V1498_00595): preprotein translocase subunit SecE [K03073]
  secG (V1498_18855): preprotein translocase subunit SecG [K03075]
  secY (V1498_00770): preprotein translocase subunit SecY [K03076]
  lepB (V1498_03625): signal peptidase I [K03100; EC 3.4.21.89]
  lepB (V1498_14460): signal peptidase I [K03100; EC 3.4.21.89]
  lepB (V1498_20315): signal peptidase I [K03100; EC 3.4.21.89]
  lspA (V1498_14730): signal peptidase II [K03101; EC 3.4.23.36]
  ffh (V1498_14495): signal recognition particle subunit SRP54 [K03106; EC 3.6.5.4]
  ftsY (V1498_14510): fused signal recognition particle receptor [K03110]
  tatC (V1498_08475): sec-independent protein translocase protein TatC [K03118]
  yajC (V1498_05925): preprotein translocase subunit YajC [K03210]
  yidC (V1498_08990): YidC/Oxa1 family membrane protein insertase [K03217]
  spoIIIJ (V1498_22120): YidC/Oxa1 family membrane protein insertase [K03217]
  secDF (V1498_05945): SecD/SecF fusion protein [K12257]
